Organism: Deinococcus reticulitermitis. Proteins placed by automatic annotation (unreviewed entries).

Other members. Genes: SAMN04488058_13110 (A0A1H7CMU1)

Pathway: UDP-alpha-D-xylose biosynthesis (nucleotide-sugar biosynthesis) in Deinococcus reticulitermitis.
